adenine and adenosine salvage VI

Organism: Manihot esculenta
Source: CassavaCyc table of unknown date (computationally predicted pathway/genome database)

Steps:
1. adenosine + ATP => H+ + AMP + ADP (EC 2.7.1.20; ADENOSINE-KINASE-RXN)
   enzyme: adenosine kinase, encoded by Manes.07G098600, Manes.10G047600

Genes (2): Manes.07G098600, Manes.10G047600

Identifier: PWY-6619
Pathway class: Adenine and Adenosine Salvage
Evidence in the reference record: computational

Summary (from the reference record of this pathway):
Adenosine nucleotides can be synthesized de novo. In that route AMP (AMP) is synthesized via inosine-5'-phosphate (IMP) and adenylo-succinate, which is converted to AMP by the action of adenylosuccinate lyase (see adenosine nucleotides de novo biosynthesis). Note that the free base adenine or the ribonucleoside adenosine are not produced via the de novo pathway. Many organisms can also recycle adenosine nucleotides by a combination of degradation and salvage pathways. The degradation pathways are responsible for the conversion of the nucleotides to the nucleoside (adenosine) and free base form (adenine), and further degradation to compounds that can be catabolized to basic building blocks (for example, see adenosine nucleotides degradation II). However, both adenosine and adenine can be salvaged by certain enzymes, and be converted back to nucleotide form. The enzyme adenosine kinase (EC 2.7.1.20) can phosphorylate adenosine directly to the mono-nucleotide AMP. The enzyme has been described in bacteria, yeast, plants and animals [PMID 5092557, 8577746, 11115893, 16511094, 17869216, 19329636]. Other routes from adenosine to AMP involve two steps, and are described in adenine and adenosine salvage I and adenine and adenosine salvage II. Either of these routes enables the organism to salvage the degradation products of adenosine nucleotides, and recycle them back to nucleotide form.
